Glycine cleavage in Jonesia denitrificans DSM 20603

Genome GCF_000024065.1 (Actinomycetota); 1 of 5 orthologous groups present.

- Lpd, Dihydrolipoyl dehydrogenase (COG1249; EC 1.8.1.4): JDEN_RS00365 (WP_012805853.1, 451 aa), JDEN_RS04185 (WP_015771126.1, 491 aa), JDEN_RS07420 (WP_015771752.1, 461 aa), JDEN_RS07990 (WP_015771863.1, 649 aa), JDEN_RS08080 (WP_015771882.1, 837 aa)
  N(6)-[(R)-dihydrolipoyl]-L-lysyl-[protein] + NAD(+) = N(6)-[(R)-lipoyl]-L-lysyl-[protein] + NADH + H(+)
Not found in this genome: GcvP1 (COG0403), GcvP2 (COG1003), GcvT (COG0404), GcvH (COG0509)
